Pathway: orotic aciduria 1 pathway
Species: Chlorocebus sabaeus
Database: Rat Genome Database Pathway Ontology annotations
Description: The most common form of the orotic acid inborn error metabolic disease pathway is due to deficiency in the uridine monophosphate (UMP) synthase enzyme.
Identifier: PW:0001605
Synonyms: orotic aciduria 1 disease pathway
Parent terms: is a orotic aciduria pathway
Evidence codes: ISO sequence orthology

Genes annotated directly: ISO from SMPDB (24):
AK3, CAD, CANT1, CDA, CMPK2, CTPS1, DCTD, DHODH, DPYD, DPYS, DUT, GDA, ITPA, NME6, NT5C2, RRM2, RRM2B, TK1, TYMP, TYMS, UCKL1, UMPS, UPB1, UPP2
